# Vesicle trafficking > endocytic trafficking > Retromer-mediated protein recycling > Retromer complex > component VPS35

Organism: Aquilegia oxysepala
Source: MapMan bin assignment (PLAZA 5.0)

Genes assigned to this bin (1):
- Aqoxy6G02171

Identifier: 22.4.2.1.1
Parent bin: Vesicle trafficking > endocytic trafficking > Retromer-mediated protein recycling > Retromer complex
